Phosphatidylethanolamine biosynthesis in Pseudomonas bijieensis

Class: Phospholipid metabolism. Proteins placed by automatic annotation (unreviewed entries).

Sub-pathway: phosphatidylethanolamine from CDP-diacylglycerol
Step 2 of 2: phosphatidylserine decarboxylase (EC 4.1.1.65). Genes: psd (GN234_15405, A0A6N1CFN3)
  a 1,2-diacyl-sn-glycero-3-phospho-L-serine + H(+) = a 1,2-diacyl-sn-glycero-3-phosphoethanolamine + CO2 [RHEA:20828]
